# Pinene, camphor and geraniol degradation - Pseudomonas salmasensis
KEGG pathway psam00907
Organism: Pseudomonas salmasensis (Prokaryotes > Bacteria > other Gammaproteobacteria > Pseudomonas)
Genes are placed on KEGG's reference pathway by orthology. The organism may not use every step.
Only part of this genome's gene assignments is listed here.
Class: Metabolism > Metabolism of terpenoids and polyketides

Reactions:
* Geranoyl-CoA => 3-(4-Methylpent-3-en-1-yl)pent-2-enedioyl-CoA. ATP + Geranoyl-CoA + HCO3- <=> ADP + Orthophosphate + 3-(4-Methylpent-3-en-1-yl)pent-2-enedioyl-CoA (R03494, EC 6.4.1.5). Catalysed by geranyl-CoA carboxylase alpha subunit: HU731_007045; geranyl-CoA carboxylase beta subunit: atuC (HU731_007030).
* 3-(4-Methylpent-3-en-1-yl)pent-2-enedioyl-CoA => 3-Hydroxy-3-(4-methylpent-3-en-1-yl)glutaryl-CoA. 3-Hydroxy-3-(4-methylpent-3-en-1-yl)glutaryl-CoA <=> 3-(4-Methylpent-3-en-1-yl)pent-2-enedioyl-CoA + H2O (R03493, EC 4.2.1.57). Catalysed by isohexenylglutaconyl-CoA hydratase: HU731_007040.
* 3-Hydroxy-3-(4-methylpent-3-en-1-yl)glutaryl-CoA => 7-Methyl-3-oxo-6-octenoyl-CoA. 3-Hydroxy-3-(4-methylpent-3-en-1-yl)glutaryl-CoA <=> 7-Methyl-3-oxo-6-octenoyl-CoA + Acetate (R08090, EC 4.1.3.4). Catalysed by hydroxymethylglutaryl-CoA lyase: HU731_004715.
* 7-Methyl-3-oxo-6-octenoyl-CoA => 5-Methylhex-4-enoyl-CoA. 7-Methyl-3-oxo-6-octenoyl-CoA + CoA <=> 5-Methylhex-4-enoyl-CoA + Acetyl-CoA (R08091, EC 2.3.1.16). Catalysed by acetyl-CoA acyltransferase: HU731_006665, fadA (HU731_023575).
* (2E)-5-Methylhexa-2,4-dienoyl-CoA => 3-Hydroxy-5-methylhex-4-enoyl-CoA. (2E)-5-Methylhexa-2,4-dienoyl-CoA + H2O <=> 3-Hydroxy-5-methylhex-4-enoyl-CoA (R08093, EC 4.2.1.17). Catalysed by enoyl-CoA hydratase: HU731_001535; 3-hydroxyacyl-CoA dehydrogenase / enoyl-CoA hydratase / 3-hydroxybutyryl-CoA epimerase: HU731_008410; 3-hydroxyacyl-CoA dehydrogenase / enoyl-CoA hydratase / 3-hydroxybutyryl-CoA epimerase / enoyl-CoA isomerase: fadB (HU731_023570).
* 3-Hydroxy-5-methylhex-4-enoyl-CoA => 5-Methyl-3-oxo-4-hexenoyl-CoA. 3-Hydroxy-5-methylhex-4-enoyl-CoA + NAD+ <=> 5-Methyl-3-oxo-4-hexenoyl-CoA + NADH + H+ (R08094, EC 1.1.1.35). Catalysed by 3-hydroxyacyl-CoA dehydrogenase / enoyl-CoA hydratase / 3-hydroxybutyryl-CoA epimerase: HU731_008410; 3-hydroxyacyl-CoA dehydrogenase / enoyl-CoA hydratase / 3-hydroxybutyryl-CoA epimerase / enoyl-CoA isomerase: fadB.
* 5-Methyl-3-oxo-4-hexenoyl-CoA => 3-Methylcrotonyl-CoA. 5-Methyl-3-oxo-4-hexenoyl-CoA + CoA <=> 3-Methylcrotonyl-CoA + Acetyl-CoA (R08095, EC 2.3.1.16). Catalysed by acetyl-CoA acyltransferase: HU731_006665, fadA.
* cis-2-Methyl-5-isopropylhexa-2,5-dienoyl-CoA => 3-Hydroxy-2,6-dimethyl-5-methylene-heptanoyl-CoA. cis-2-Methyl-5-isopropylhexa-2,5-dienoyl-CoA + H2O <=> 3-Hydroxy-2,6-dimethyl-5-methylene-heptanoyl-CoA (R06411, EC 4.2.1.17). Catalysed by enoyl-CoA hydratase: HU731_001535; 3-hydroxyacyl-CoA dehydrogenase / enoyl-CoA hydratase / 3-hydroxybutyryl-CoA epimerase: HU731_008410; 3-hydroxyacyl-CoA dehydrogenase / enoyl-CoA hydratase / 3-hydroxybutyryl-CoA epimerase / enoyl-CoA isomerase: fadB.
* trans-2-Methyl-5-isopropylhexa-2,5-dienoyl-CoA => 3-Hydroxy-2,6-dimethyl-5-methylene-heptanoyl-CoA. trans-2-Methyl-5-isopropylhexa-2,5-dienoyl-CoA + H2O <=> 3-Hydroxy-2,6-dimethyl-5-methylene-heptanoyl-CoA (R06412, EC 4.2.1.17). Catalysed by enoyl-CoA hydratase: HU731_001535; 3-hydroxyacyl-CoA dehydrogenase / enoyl-CoA hydratase / 3-hydroxybutyryl-CoA epimerase: HU731_008410; 3-hydroxyacyl-CoA dehydrogenase / enoyl-CoA hydratase / 3-hydroxybutyryl-CoA epimerase / enoyl-CoA isomerase: fadB.
* Citronellyl-CoA => Geranoyl-CoA. Citronellyl-CoA + Acceptor <=> Geranoyl-CoA + Reduced acceptor (R08089, EC 1.3.99.-). Catalysed by citronellyl-CoA dehydrogenase: atuD (HU731_007035).
